Cell wall organisation > pectin > rhamnogalacturonan I > biosynthesis > 1,5-alpha-arabinosyltransferase (ARAD)
Glycine max, MapMan bin assignment (MapMan store resource 533)

Identifier: 21.3.2.1.2
Parent bin: Cell wall organisation > pectin > rhamnogalacturonan I > biosynthesis

Genes assigned to this bin (2):
- LOC100783737 (probable arabinosyltransferase ARAD1)
- LOC100794632 (probable arabinosyltransferase ARAD1)
